Organism: Physcomitrium patens
Source: MapMan bin assignment (MapMan store resource 542)

Genes assigned to this bin (4):
pp3c1_12230v3.1, pp3c2_24950v3.1, pp3c2_24900v3.1, pp3c1_12220v3.1

MapMan bin: Chromatin organisation > histone chaperone activities > histone chaperone (ANP32)
Identifier: 12.2.8
Parent bin: Chromatin organisation > histone chaperone activities
